L-methionine biosynthesis via de novo pathway in Thauera aromatica K172

Class: Amino-acid biosynthesis. Proteins placed by automatic annotation (unreviewed entries).

Sub-pathway: L-homoserine from L-aspartate
Step 1 of 3: aspartate kinase (EC 2.7.2.4). Genes: Tharo_1088 (A0A2R4BL19)
  L-aspartate + ATP = 4-phospho-L-aspartate + ADP [RHEA:23776]
Step 2 of 3: aspartate-semialdehyde dehydrogenase (EC 1.2.1.11). Genes: asd (Tharo_1184, A0A2R4BLA4)
  L-aspartate 4-semialdehyde + phosphate + NADP(+) = 4-phospho-L-aspartate + NADPH + H(+) [RHEA:24284]

Sub-pathway: O-succinyl-L-homoserine from L-homoserine
Step 1 of 1: homoserine O-succinyltransferase (EC 2.3.1.46). Genes: metXS (Tharo_3338, A0A2R4BSA2)
  L-homoserine + succinyl-CoA = O-succinyl-L-homoserine + CoA [RHEA:22008]

Sub-pathway: L-homocysteine from O-succinyl-L-homoserine
Step 1 of 1. Genes: metZ (Tharo_1196, A0A2R4BLD3)
  O-succinyl-L-homoserine + hydrogen sulfide = L-homocysteine + succinate [RHEA:27826]

Sub-pathway: L-methionine from L-homocysteine (MetH route)
Step 1 of 1: methionine synthase (EC 2.1.1.13). Genes: Tharo_3092 (A0A2R4BRY6)
  (6S)-5-methyl-5,6,7,8-tetrahydrofolate + L-homocysteine = (6S)-5,6,7,8-tetrahydrofolate + L-methionine [RHEA:11172]

Not placed at a step:
Other members. Genes: Tharo_1781 (A0A2R4BN16)
